oxygenic photosynthesis

Organism: Saccharum spontaneum
Source: WildsugarcaneCyc enzyme list, placed on PMN pathways by enzyme name (computationally predicted pathway/genome database)

Identifier: PHOTOALL-PWY
Synonyms: C3 photosynthesis
Pathway class: Photosynthesis
Sub-pathways: Calvin-Benson-Bassham cycle; photosynthesis light reactions
Linked pathways: CO2 -> CO2 input
Expected taxonomic range: Glaucocystophyceae; Haptophyceae; Rhizaria; stramenopiles; Cryptophyta; Euglenozoa; Rhodophyta; Cyanobacteriota; Viridiplantae

Summary (from the reference record of this pathway):
Photosynthesis is a process in which energy from sunlight is harvested and used to fix CO2 into carbohydrates. Photosynthesis occurrs in bacteria, algae, phytoplankton and higher plants. During photosynthesis the solar energy is trapped by light-harvesting complexes, and used to split a donor molecule, generating high potential electrons that are channeled to NADP+, forming NADPH, which can be used to reduce CO2.

In oxygenic photosynthesis the donor molecule is water, resulting in the release of molecular dioxygen. Some bacteria perform anoxygenic photosynthesis, in which different donor molecules are used for production of high potential electrons. An example are phototrophic sufur bacteria, which use sulfide, releasing molecular sulfur as a by-product.

Photosynthesis is divided into two general subprocesses: the "light reactions" and the "dark reactions". The light reactions comprise the trapping of sunlight, the production of NADPH and ATP, and the release of molecular dioxygen (see photosynthesis light reactions).

The dark reactions, better known as the Calvin-Benson-Bassham cycle, comprise of the use of NADPH and ATP to fix CO2 and produce carbohydrates.

Steps:
[photosynthesis light reactions]
1. hν [cytosol] + 2 plastoquinone + 4 H+ [out] + 2 H2O [in] => 2 plastoquinol + 4 H+ [in] + dioxygen [in] (EC 1.10.3.9; PSII-RXN)
   enzyme: photosystem II, encoded by SSPON.02G0028770-1P, SSPON.02G0028770-3D, SSPON.03G0004150-1A, SSPON.03G0004670-1A, SSPON.03G0011350-1A, SSPON.03G0020500-1A, SSPON.05G0006980-1A, SSPON.03G0025410-1A, SSPON.02G0001200-1A, SSPON.03G0004150-2B, SSPON.03G0004670-2B, SSPON.01G0037540-1B, SSPON.07G0000840-1A, SSPON.03G0020500-2B, SSPON.07G0020090-1A, SSPON.05G0006980-2C, SSPON.03G0025410-2B, SSPON.02G0026480-1A, SSPON.02G0028770-1A, SSPON.07G0017780-1P, SSPON.07G0017890-2B, SSPON.07G0020090-2B, SSPON.03G0004150-3C, SSPON.07G0020090-1P, SSPON.07G0020090-3C, SSPON.07G0034790-1C, SSPON.03G0041740-1C, SSPON.07G0000840-2D, SSPON.06G0001860-1A, SSPON.02G0026480-2B, SSPON.03G0020500-3C, SSPON.02G0028770-2B, SSPON.06G0001860-2B, SSPON.03G0004150-4D, SSPON.06G0001860-3C, SSPON.03G0011350-3D, SSPON.02G0039230-2C, SSPON.03G0047000-1D, SSPON.06G0001860-4D, SSPON.04G0009780-1A, SSPON.02G0001200-1P, SSPON.02G0001200-2D, SSPON.02G0039230-3D
2. a plastoquinol + 2 oxidized plastocyanin [in] + 2 H+ [out] => a plastoquinone + 4 H+ [in] + 2 reduced plastocyanin [in] (EC 7.1.1.6; PLASTOQUINOL--PLASTOCYANIN-REDUCTASE-RXN)
   enzyme: plastoquinol-plastocyanin reductase, encoded by SSPON.06G0001120-2D, SSPON.07G0023600-1B, SSPON.07G0023600-2C, SSPON.06G0001120-1A
3. hν [cytosol] + a reduced plastocyanin [in] + an oxidized ferredoxin [iron-sulfur] cluster [out] => an oxidized plastocyanin [in] + a reduced ferredoxin [iron-sulfur] cluster [out] (EC 1.97.1.12; RXN-15479)
   enzyme: photosystem I, encoded by SSPON.01G0013520-2C, SSPON.01G0029400-1A, SSPON.01G0029400-1T, SSPON.01G0029400-3D, SSPON.05G0011800-1A, SSPON.05G0011800-2B, SSPON.05G0011800-3C, SSPON.01G0029400-2B, SSPON.02G0035910-1B, SSPON.05G0011800-1P, SSPON.05G0011800-4D, SSPON.07G0019870-4D, SSPON.02G0035910-2D, SSPON.01G0013520-1A
4. NADP+ [out] + H+ [out] + 2 reduced ferredoxin [iron-sulfur] cluster [out] <=> 2 oxidized ferredoxin [iron-sulfur] cluster [out] + NADPH [out] (EC 1.18.1.2; 1.18.1.2-RXN)
   enzyme: ferredoxin-NADP+ reductase, encoded by SSPON.01G0029600-1A, SSPON.01G0029600-1P, SSPON.03G0019130-1A, SSPON.03G0022720-1A, SSPON.01G0029600-1T, SSPON.01G0029600-3D, SSPON.03G0026180-1B, SSPON.01G0029600-2B, SSPON.01G0029600-2P, SSPON.03G0022720-2B, SSPON.03G0026180-2C, SSPON.01G0029600-3P, SSPON.03G0026180-3D, SSPON.03G0019130-2D, SSPON.08G0024420-1B, SSPON.08G0024420-1P, SSPON.08G0024420-2D, SSPON.04G0012000-1A
[Calvin-Benson-Bassham cycle]
5. glycerone phosphate + D-glyceraldehyde 3-phosphate <=> β-D-fructofuranose 1,6-bisphosphate (EC 4.1.2.13; F16ALDOLASE-RXN)
   enzyme: fructose-bisphosphate aldolase, encoded by SSPON.04G0012290-3C, SSPON.03G0000790-1A, SSPON.04G0012290-4D, SSPON.03G0018970-1A, SSPON.03G0029670-1B, SSPON.05G0018310-1A, SSPON.05G0018310-1P, SSPON.07G0019260-1A, SSPON.03G0000790-2C, SSPON.05G0018310-3C, SSPON.05G0018310-2B, SSPON.07G0019260-2C, SSPON.03G0018970-2C, SSPON.07G0019260-3D, SSPON.03G0000790-3D, SSPON.08G0006070-1A, SSPON.08G0010410-1A, SSPON.08G0006060-2B, SSPON.03G0018970-3D, SSPON.08G0006060-3C, SSPON.08G0006070-2D, SSPON.04G0012290-1A, SSPON.04G0012300-1A, SSPON.04G0012290-1T, SSPON.04G0012290-2B
   follows step 13
6. β-D-fructofuranose 1,6-bisphosphate + H2O => β-D-fructofuranose 6-phosphate + phosphate (EC 3.1.3.11; F16BDEPHOS-RXN; location: periplasm (sensu Gram-negative Bacteria), cytosol)
   enzyme: fructose-1,6-bisphosphatase, encoded by SSPON.01G0051520-2D, SSPON.07G0007070-1P, SSPON.07G0007070-1A, SSPON.07G0007070-2P, SSPON.07G0007070-2B, SSPON.07G0007070-3C, SSPON.07G0007070-3P, SSPON.01G0051520-1C, SSPON.08G0003970-1A, SSPON.08G0003970-1P, SSPON.07G0007070-4D, SSPON.07G0007070-4P, SSPON.08G0003970-2B, SSPON.08G0003970-3C
7. β-D-fructofuranose 6-phosphate + D-glyceraldehyde 3-phosphate <=> D-erythrose 4-phosphate + D-xylulose 5-phosphate (EC 2.2.1.1; 2TRANSKETO-RXN)
   enzyme: transketolase, encoded by SSPON.05G0013470-1A, SSPON.07G0011900-1A, SSPON.07G0011900-2B, SSPON.07G0011900-1T, SSPON.07G0011900-3C, SSPON.07G0011900-4D, SSPON.08G0016220-1A, SSPON.08G0016220-1T, SSPON.08G0016220-2B
8. D-xylulose 5-phosphate <=> D-ribulose 5-phosphate (EC 5.1.3.1; RIBULP3EPIM-RXN)
   enzyme: ribulose-phosphate 3-epimerase, encoded by SSPON.06G0012620-4D, SSPON.06G0012620-2B, SSPON.02G0010900-1A, SSPON.02G0010900-2B, SSPON.06G0012620-3C, SSPON.06G0012620-1A
   follows step 16
9. D-ribulose 5-phosphate + ATP => H+ + D-ribulose-1,5-bisphosphate + ADP (EC 2.7.1.19; PHOSPHORIBULOKINASE-RXN)
   enzyme: phosphoribulokinase, encoded by SSPON.05G0004110-1A, SSPON.05G0004110-3D, SSPON.05G0004110-2C, SSPON.04G0005710-2B
   follows step 17
10. D-ribulose-1,5-bisphosphate + CO2 + H2O => 2 3-phospho-D-glycerate + 2 H+ (EC 4.1.1.39; RIBULOSE-BISPHOSPHATE-CARBOXYLASE-RXN)
   enzyme: ribulose bisphosphate carboxylase, encoded by SSPON.05G0029850-1B, SSPON.05G0029850-2C, SSPON.05G0029850-3D, SSPON.06G0029980-1C
11. 3-phospho-D-glycerate + ATP <=> 3-phospho-D-glyceroyl phosphate + ADP (EC 2.7.2.3; PHOSGLYPHOS-RXN)
   enzyme: phosphoglycerate kinase, encoded by SSPON.04G0017410-3C, SSPON.01G0018720-3C, SSPON.03G0004290-1A, SSPON.03G0021980-1A, SSPON.05G0006600-1A, SSPON.03G0004290-1P, SSPON.01G0018720-2B, SSPON.03G0004290-2B, SSPON.03G0004290-2P, SSPON.03G0004290-3C, SSPON.05G0006600-2D, SSPON.02G0036240-1B, SSPON.03G0004290-4D, SSPON.04G0017410-1P, SSPON.08G0004100-1A, SSPON.08G0004160-1A, SSPON.08G0004160-1P, SSPON.04G0017410-2P, SSPON.04G0017410-3P, SSPON.08G0004160-2C, SSPON.04G0017410-4P, SSPON.04G0017410-1A, SSPON.04G0017410-2B, SSPON.01G0018720-1A
12. 3-phospho-D-glyceroyl phosphate + NADPH + H+ => D-glyceraldehyde 3-phosphate + phosphate + NADP+ (EC 1.2.1.13; 1.2.1.13-RXN)
   enzyme: glyceraldehyde-3-phosphate dehydrogenase, encoded by SSPON.04G0008860-3C, SSPON.04G0017360-3C, SSPON.04G0034780-1C, SSPON.04G0008860-4D, SSPON.01G0001790-1P, SSPON.01G0001790-3D, SSPON.04G0017360-4D, SSPON.01G0001790-2B, SSPON.06G0012300-4D, SSPON.07G0015240-1A, SSPON.05G0032580-1C, SSPON.05G0001600-2D, SSPON.05G0001600-2P, SSPON.07G0015240-2B, SSPON.05G0032580-2D, SSPON.07G0015240-3C, SSPON.06G0012300-1A, SSPON.08G0001560-1A, SSPON.06G0012300-2B, SSPON.08G0001560-2B, SSPON.06G0012300-3C, SSPON.01G0001790-1A, SSPON.08G0001560-3C, SSPON.04G0017360-1P, SSPON.08G0025750-1C, SSPON.08G0001560-4D, SSPON.04G0008860-1A, SSPON.04G0017360-1A, SSPON.04G0008860-2B, SSPON.04G0017360-2B
13. D-glyceraldehyde 3-phosphate <=> glycerone phosphate (EC 5.3.1.1; TRIOSEPISOMERIZATION-RXN)
   enzyme: triose-phosphate isomerase, encoded by SSPON.03G0002980-1A, SSPON.03G0020430-1A, SSPON.02G0009220-1A, SSPON.03G0020430-2B, SSPON.02G0009220-2B, SSPON.02G0037250-1B, SSPON.03G0020430-3C, SSPON.02G0009220-3C, SSPON.03G0020430-4D, SSPON.02G0009220-4D
14. D-sedoheptulose 1,7-bisphosphate <=> glycerone phosphate + D-erythrose 4-phosphate (EC 4.1.2.13; SEDOBISALDOL-RXN)
   no enzyme is linked to this step in the database
15. H2O + D-sedoheptulose 1,7-bisphosphate => D-sedoheptulose 7-phosphate + phosphate (EC 3.1.3.37; SEDOHEPTULOSE-BISPHOSPHATASE-RXN)
   enzyme: sedoheptulose bisphosphatase, encoded by SSPON.03G0029410-1B, SSPON.03G0037730-1C, SSPON.03G0029410-2D
16. D-sedoheptulose 7-phosphate + D-glyceraldehyde 3-phosphate <=> D-ribose 5-phosphate + D-xylulose 5-phosphate (EC 2.2.1.1; 1TRANSKETO-RXN)
   enzyme: transketolase, encoded by SSPON.05G0013470-1A, SSPON.07G0011900-1A, SSPON.07G0011900-2B, SSPON.07G0011900-1T, SSPON.07G0011900-3C, SSPON.07G0011900-4D, SSPON.08G0016220-1A, SSPON.08G0016220-1T, SSPON.08G0016220-2B
17. D-ribose 5-phosphate <=> D-ribulose 5-phosphate (EC 5.3.1.6; RIB5PISOM-RXN)
   enzyme: ribose-5-phosphate isomerase, encoded by SSPON.02G0044660-2D, SSPON.03G0033550-1B, SSPON.05G0030060-1B, SSPON.02G0023550-1A, SSPON.05G0030060-2C, SSPON.01G0048620-1B, SSPON.05G0030060-3D, SSPON.05G0039820-1D, SSPON.03G0033550-2C, SSPON.02G0023550-2B, SSPON.02G0044660-1B, SSPON.02G0023550-3D

Genes (220): SSPON.02G0028770-1P, SSPON.02G0028770-3D, SSPON.03G0004150-1A, SSPON.03G0004670-1A, SSPON.03G0011350-1A, SSPON.03G0020500-1A, SSPON.05G0006980-1A, SSPON.03G0025410-1A, SSPON.02G0001200-1A, SSPON.03G0004150-2B, SSPON.03G0004670-2B, SSPON.01G0037540-1B, SSPON.07G0000840-1A, SSPON.03G0020500-2B, SSPON.07G0020090-1A, SSPON.05G0006980-2C, SSPON.03G0025410-2B, SSPON.02G0026480-1A, SSPON.02G0028770-1A, SSPON.07G0017780-1P, SSPON.07G0017890-2B, SSPON.07G0020090-2B, SSPON.03G0004150-3C, SSPON.07G0020090-1P, SSPON.07G0020090-3C, SSPON.07G0034790-1C, SSPON.03G0041740-1C, SSPON.07G0000840-2D, SSPON.06G0001860-1A, SSPON.02G0026480-2B, SSPON.03G0020500-3C, SSPON.02G0028770-2B, SSPON.06G0001860-2B, SSPON.03G0004150-4D, SSPON.06G0001860-3C, SSPON.03G0011350-3D, SSPON.02G0039230-2C, SSPON.03G0047000-1D, SSPON.06G0001860-4D, SSPON.04G0009780-1A, SSPON.02G0001200-1P, SSPON.02G0001200-2D, SSPON.02G0039230-3D, SSPON.06G0001120-2D, SSPON.07G0023600-1B, SSPON.07G0023600-2C, SSPON.06G0001120-1A, SSPON.01G0013520-2C, SSPON.01G0029400-1A, SSPON.01G0029400-1T, SSPON.01G0029400-3D, SSPON.05G0011800-1A, SSPON.05G0011800-2B, SSPON.05G0011800-3C, SSPON.01G0029400-2B, SSPON.02G0035910-1B, SSPON.05G0011800-1P, SSPON.05G0011800-4D, SSPON.07G0019870-4D, SSPON.02G0035910-2D, SSPON.01G0013520-1A, SSPON.01G0029600-1A, SSPON.01G0029600-1P, SSPON.03G0019130-1A, SSPON.03G0022720-1A, SSPON.01G0029600-1T, SSPON.01G0029600-3D, SSPON.03G0026180-1B, SSPON.01G0029600-2B, SSPON.01G0029600-2P, SSPON.03G0022720-2B, SSPON.03G0026180-2C, SSPON.01G0029600-3P, SSPON.03G0026180-3D, SSPON.03G0019130-2D, SSPON.08G0024420-1B, SSPON.08G0024420-1P, SSPON.08G0024420-2D, SSPON.04G0012000-1A, SSPON.04G0012290-3C, SSPON.03G0000790-1A, SSPON.04G0012290-4D, SSPON.03G0018970-1A, SSPON.03G0029670-1B, SSPON.05G0018310-1A, SSPON.05G0018310-1P, SSPON.07G0019260-1A, SSPON.03G0000790-2C, SSPON.05G0018310-3C, SSPON.05G0018310-2B, SSPON.07G0019260-2C, SSPON.03G0018970-2C, SSPON.07G0019260-3D, SSPON.03G0000790-3D, SSPON.08G0006070-1A, SSPON.08G0010410-1A, SSPON.08G0006060-2B, SSPON.03G0018970-3D, SSPON.08G0006060-3C, SSPON.08G0006070-2D, SSPON.04G0012290-1A, SSPON.04G0012300-1A, SSPON.04G0012290-1T, SSPON.04G0012290-2B, SSPON.01G0051520-2D, SSPON.07G0007070-1P, SSPON.07G0007070-1A, SSPON.07G0007070-2P, SSPON.07G0007070-2B, SSPON.07G0007070-3C, SSPON.07G0007070-3P, SSPON.01G0051520-1C, SSPON.08G0003970-1A, SSPON.08G0003970-1P, SSPON.07G0007070-4D, SSPON.07G0007070-4P, SSPON.08G0003970-2B, SSPON.08G0003970-3C, SSPON.05G0013470-1A, SSPON.07G0011900-1A, SSPON.07G0011900-2B, SSPON.07G0011900-1T, SSPON.07G0011900-3C, SSPON.07G0011900-4D, SSPON.08G0016220-1A, SSPON.08G0016220-1T, SSPON.08G0016220-2B, SSPON.06G0012620-4D, SSPON.06G0012620-2B, SSPON.02G0010900-1A, SSPON.02G0010900-2B, SSPON.06G0012620-3C, SSPON.06G0012620-1A, SSPON.05G0004110-1A, SSPON.05G0004110-3D, SSPON.05G0004110-2C, SSPON.04G0005710-2B, SSPON.05G0029850-1B, SSPON.05G0029850-2C, SSPON.05G0029850-3D, SSPON.06G0029980-1C, SSPON.04G0017410-3C, SSPON.01G0018720-3C, SSPON.03G0004290-1A, SSPON.03G0021980-1A, SSPON.05G0006600-1A, SSPON.03G0004290-1P, SSPON.01G0018720-2B, SSPON.03G0004290-2B, SSPON.03G0004290-2P, SSPON.03G0004290-3C, SSPON.05G0006600-2D, SSPON.02G0036240-1B, SSPON.03G0004290-4D, SSPON.04G0017410-1P, SSPON.08G0004100-1A, SSPON.08G0004160-1A, SSPON.08G0004160-1P, SSPON.04G0017410-2P, SSPON.04G0017410-3P, SSPON.08G0004160-2C, SSPON.04G0017410-4P, SSPON.04G0017410-1A, SSPON.04G0017410-2B, SSPON.01G0018720-1A, SSPON.04G0008860-3C, SSPON.04G0017360-3C, SSPON.04G0034780-1C, SSPON.04G0008860-4D, SSPON.01G0001790-1P, SSPON.01G0001790-3D, SSPON.04G0017360-4D, SSPON.01G0001790-2B, SSPON.06G0012300-4D, SSPON.07G0015240-1A, SSPON.05G0032580-1C, SSPON.05G0001600-2D, SSPON.05G0001600-2P, SSPON.07G0015240-2B, SSPON.05G0032580-2D, SSPON.07G0015240-3C, SSPON.06G0012300-1A, SSPON.08G0001560-1A, SSPON.06G0012300-2B, SSPON.08G0001560-2B, SSPON.06G0012300-3C, SSPON.01G0001790-1A, SSPON.08G0001560-3C, SSPON.04G0017360-1P, SSPON.08G0025750-1C, SSPON.08G0001560-4D, SSPON.04G0008860-1A, SSPON.04G0017360-1A, SSPON.04G0008860-2B, SSPON.04G0017360-2B, SSPON.03G0002980-1A, SSPON.03G0020430-1A, SSPON.02G0009220-1A, SSPON.03G0020430-2B, SSPON.02G0009220-2B, SSPON.02G0037250-1B, SSPON.03G0020430-3C, SSPON.02G0009220-3C, SSPON.03G0020430-4D, SSPON.02G0009220-4D, SSPON.03G0029410-1B, SSPON.03G0037730-1C, SSPON.03G0029410-2D, SSPON.02G0044660-2D, SSPON.03G0033550-1B, SSPON.05G0030060-1B, SSPON.02G0023550-1A, SSPON.05G0030060-2C, SSPON.01G0048620-1B, SSPON.05G0030060-3D, SSPON.05G0039820-1D, SSPON.03G0033550-2C, SSPON.02G0023550-2B, SSPON.02G0044660-1B, SSPON.02G0023550-3D
